Organism: Phytophthora aleatoria. Proteins placed by automatic annotation (unreviewed entries).

Sub-pathway: 2-dehydro-3-deoxy-D-gluconate from pectin
Step 1 of 5: pectinesterase (EC 3.1.1.11). Genes: JG688_00012368 (A0A8J5IJ75), JG688_00006509 (A0A8J5IN30), JG688_00013989 (A0A8J5IXM9), JG688_00007019 (A0A8J5IYX5), JG688_00013724 (A0A8J5LY89), JG688_00010902 (A0A8J5M1C6), JG688_00013155 (A0A8J5ME37)
  [(1->4)-alpha-D-galacturonosyl methyl ester](n) + n H2O = [(1->4)-alpha-D-galacturonosyl](n) + n methanol + n H(+) [RHEA:22380]

Pathway: pectin degradation (glycan metabolism) in Phytophthora aleatoria.
